Lipoprotein biosynthesis (signal peptide cleavage) in Piscinibacter aquaticus

Class: Protein modification. Proteins placed by automatic annotation (unreviewed entries).

Other members. Genes: lspA (FSC37_12015, A0A5C6U0S1)
